Aromatic amino acid biosynthesis in Phreatobacter cathodiphilus S-12

Genome GCF_003008515.1 (Alphaproteobacteria); 17 of 23 orthologous groups present.

- AroG2, 3-deoxy-D-arabino-heptulosonate 7-phosphate (DAHP) synthase (COG3200; EC 2.5.1.54): C6569_RS15085 (WP_106749615.1, 461 aa)
  D-erythrose 4-phosphate + phosphoenolpyruvate + H2O = 7-phospho-2-dehydro-3-deoxy-D-arabino-heptonate + phosphate
- AroB, 3-dehydroquinate synthetase (COG0337; EC 4.2.3.4): C6569_RS21045 (WP_106751180.1, 378 aa)
  7-phospho-2-dehydro-3-deoxy-D-arabino-heptonate = 3-dehydroquinate + phosphate
- AroQ, 3-dehydroquinate dehydratase (COG0757; EC 4.2.1.10): C6569_RS06320 (WP_106748046.1, 151 aa), C6569_RS12795 (WP_106749216.1, 148 aa)
  3-dehydroquinate = 3-dehydroshikimate + H2O
- AroE, Shikimate 5-dehydrogenase (COG0169; EC 1.1.1.25): C6569_RS12820 (WP_106749219.1, 281 aa), C6569_RS18055 (WP_106750183.1, 276 aa)
  shikimate + NADP(+) = 3-dehydroshikimate + NADPH + H(+)
- AroK, Shikimate kinase (COG0703; EC 2.7.1.71): C6569_RS21040 (WP_106750699.1, 201 aa)
  shikimate + ATP = 3-phosphoshikimate + ADP + H(+)
- AroA, 5-enolpyruvylshikimate-3-phosphate synthase (COG0128; EC 2.5.1.19): C6569_RS20630 (WP_106750623.1, 445 aa)
  3-phosphoshikimate + phosphoenolpyruvate = 5-O-(1-carboxyvinyl)-3-phosphoshikimate + phosphate
- AroC, Chorismate synthase (COG0082; EC 4.2.3.5): C6569_RS01500 (WP_106747180.1, 361 aa)
  5-O-(1-carboxyvinyl)-3-phosphoshikimate = chorismate + phosphate
- PheA, Chorismate mutase (COG1605; EC 5.4.99.5): C6569_RS22455 (WP_106750689.1, 265 aa)
  chorismate = prephenate
- PheA2, Prephenate dehydratase (COG0077; EC 4.2.1.51): C6569_RS16505 (WP_181313790.1, 287 aa)
  prephenate + H(+) = 3-phenylpyruvate + CO2 + H2O
- TyrA, Prephenate dehydrogenase (COG0287; EC 1.3.1.12): C6569_RS20980 (WP_106750688.1, 306 aa)
  prephenate + NAD(+) = 3-(4-hydroxyphenyl)pyruvate + CO2 + NADH
- TrpE, Anthranilate/para-aminobenzoate synthases component I (COG0147): C6569_RS09120 (WP_106748550.1, 505 aa)
- PabA, Anthranilate/para-aminobenzoate synthase component II (glutamine amidotransferase) (COG0512): C6569_RS09125 (WP_106748551.1, 204 aa)
- TrpD, Anthranilate phosphoribosyltransferase glycosyltransferase domain (COG0547; EC 2.4.2.18): C6569_RS09130 (WP_106748552.1, 338 aa)
  N-(5-phospho-beta-D-ribosyl)anthranilate + diphosphate = 5-phospho-alpha-D-ribose 1-diphosphate + anthranilate
- TrpF, Phosphoribosylanthranilate isomerase (COG0135; EC 5.3.1.24): C6569_RS03585 (WP_106747554.1, 221 aa), C6569_RS19255 (WP_106750389.1, 219 aa)
  N-(5-phospho-beta-D-ribosyl)anthranilate = 1-(2-carboxyphenylamino)-1-deoxy-D-ribulose 5-phosphate
- TrpC, Indole-3-glycerol phosphate synthase (COG0134; EC 4.1.1.48): C6569_RS09135 (WP_106748553.1, 262 aa)
  1-(2-carboxyphenylamino)-1-deoxy-D-ribulose 5-phosphate + H(+) = (1S,2R)-1-C-(indol-3-yl)glycerol 3-phosphate + CO2 + H2O
- TrpA, Tryptophan synthase alpha chain (COG0159; EC 4.2.1.20): C6569_RS03575 (WP_106747552.1, 278 aa)
  (1S,2R)-1-C-(indol-3-yl)glycerol 3-phosphate + L-serine = D-glyceraldehyde 3-phosphate + L-tryptophan + H2O
- TrpB, Tryptophan synthase beta chain (COG0133; EC 4.2.1.20): C6569_RS03580 (WP_106747553.1, 405 aa)
  (1S,2R)-1-C-(indol-3-yl)glycerol 3-phosphate + L-serine = D-glyceraldehyde 3-phosphate + L-tryptophan + H2O
Not found in this genome: AroGA (COG2876), AroG1 (COG0722), AroD (COG0710), AroK2 (COG1685), AroH (COG4401), TrpB2 (COG1350)
